A KEGG organism pathway
Organism: Streptomyces citrinus (Prokaryotes > Bacteria > Actinomycetota > Streptomyces)
Genes are placed on KEGG's reference pathway by orthology. The organism may not use every step.
Only part of this genome's gene assignments is listed here.

Reactions
Sphingosine 1-phosphate => Ethanolamine phosphate. Sphingosine 1-phosphate <=> Ethanolamine phosphate + Hexadecenal (R06516, EC 4.1.2.27). Catalysed by sphinganine-1-phosphate aldolase: V2W30_06605.
Sphinganine 1-phosphate => Ethanolamine phosphate. Sphinganine 1-phosphate <=> Ethanolamine phosphate + Hexadecanal (R02464, EC 4.1.2.27). Catalysed by sphinganine-1-phosphate aldolase: V2W30_06605.

The pathway described above: Sphingolipid metabolism - Streptomyces citrinus
KEGG pathway scit00600
Class: Metabolism > Lipid metabolism
